One subsystem of Path2Models BMID000000142533, a genome-scale metabolic model of Gloeocapsa sp. PCC 7428: 20 reactions and 20 genes.
The model assigns no subsystems; reactions are grouped by the KEGG pathway of their KEGG reaction, so a group may be only a fragment of its pathway. Arrows are two-way because the pipeline did not curate directions.

- H2O + 5,6-dihydrouracil <-> H(+) + N-carbamoyl-beta-alaninate in the intracellular. 5,6-Dihydrouracil amidohydrolase (EC 3.5.2.2), encoded by Glo7428_4234.
- H(+) + 2 pyruvate <-> CO(2) + 2-acetyllactate in the intracellular. pyruvate:pyruvate acetaldehydetransferase (decarboxylating) (EC 2.2.1.6, 4.1.3.18), encoded by Glo7428_2019 or Glo7428_3266 or Glo7428_3836.
- H(+) + 2-acetyllactate + NADPH <-> NADP(+) + 2,3-dihydroxy-3-methylbutanoate in the intracellular. 2,3-Dihydroxy-3-methylbutanoate:NADP+ oxidoreductase (isomerizing) (EC 1.1.1.86), encoded by Glo7428_4050.
- 2,3-dihydroxy-3-methylbutanoate <-> H2O + 3-methyl-2-oxobutanoate in the intracellular. 2,3-Dihydroxy-3-methylbutanoate hydro-lyase (EC 4.2.1.9), encoded by Glo7428_0185.
- 3-methyl-2-oxobutanoate + L-glutamate <-> L-valine zwitterion + 2-oxoglutarate in the intracellular. L-Valine:2-oxoglutarate aminotransferase (EC 2.6.1.42, 2.6.1.6), encoded by Glo7428_2782 or Glo7428_2166.
- (6R)-5,10-methylenetetrahydrofolate + H2O + 3-methyl-2-oxobutanoate <-> (6S)-5,6,7,8-tetrahydrofolate + 2-dehydropantoate in the intracellular. 5,10-Methylenetetrahydrofolate:3-methyl-2-oxobutanoate hydroxymethyltransferase (EC 2.1.2.11), encoded by Glo7428_1041.
- H(+) + NADPH + 2-dehydropantoate <-> NADP(+) + (R)-pantoate in the intracellular. (R)-Pantoate:NADP+ 2-oxidoreductase (EC 1.1.1.169), encoded by Glo7428_4374 or Glo7428_4811.
- H(+) + diphosphate(3-) + AMP + (R)-pantothenate <-> beta-alanine zwitterion + ATP + (R)-pantoate in the intracellular. (R)-Pantoate:beta-alanine ligase (AMP-forming) (EC 6.3.2.1), encoded by Glo7428_1571.
- H(+) + L-aspartate(1-) <-> CO(2) + beta-alanine zwitterion in the intracellular. L-aspartate 1-carboxy-lyase (beta-alanine-forming) (EC 4.1.1.11, 4.1.1.15), encoded by Glo7428_1954.
- H2O + (R)-pantothenate <-> beta-alanine zwitterion + (R)-pantoate in the intracellular. Pantothenate amidohydrolase (EC 3.5.1.22), encoded by Glo7428_1571.
- H(+) + N-[(R)-4-phosphonatopantothenoyl]-L-cysteinate <-> CO(2) + D-pantetheine 4'-phosphate in the intracellular. N-[(R)-4'-Phosphopantothenoyl]-L-cysteine carboxy-lyase (EC 4.1.1.36), encoded by Glo7428_3923.
- H(+) + D-pantetheine 4'-phosphate + ADP <-> pantetheine + ATP in the intracellular. ATP:pantothenate 4'-phosphotransferase (EC 2.7.1.33, 2.7.1.34), encoded by Glo7428_0831.
- H(+) + ATP + D-pantetheine 4'-phosphate <-> diphosphate(3-) + 3'-dephospho-CoA(2-) in the intracellular. ATP:pantetheine-4'-phosphate adenylyltransferase (EC 2.7.7.3), encoded by Glo7428_0002.
- H(+) + CoA + ADP <-> ATP + 3'-dephospho-CoA(2-) in the intracellular. ATP:dephospho-CoA 3'-phosphotransferase (EC 2.7.1.24), encoded by Glo7428_4756.
- H2O + 3'-dephospho-CoA(2-) <-> 2 H(+) + AMP + D-pantetheine 4'-phosphate in the intracellular. Dephospho-CoA nucleotidohydrolase (EC 3.6.1.9), encoded by Glo7428_0002.
- H(+) + diphosphate(3-) + AMP + N-[(R)-4-phosphonatopantothenoyl]-L-cysteinate <-> ATP + (R)-4'-phosphopantothenate + L-cysteine zwitterion in the intracellular. (R)-4'-Phosphopantothenate:L-cysteine ligase (EC 6.3.2.5), encoded by Glo7428_3923.
- (R)-4'-phosphopantothenate + L-cysteine zwitterion + CTP(3-) <-> H(+) + diphosphate(3-) + CMP + N-[(R)-4-phosphonatopantothenoyl]-L-cysteinate in the intracellular. (R)-4'-Phosphopantothenate:L-cysteine ligase (EC 6.3.2.5), encoded by Glo7428_3923.
- H(+) + N-[(R)-4-phosphonatopantothenoyl]-L-cysteinate + ADP <-> ATP + N-[(R)-pantothenoyl]-L-cysteinate in the intracellular. ATP:pantothenate 4'-phosphotransferase (EC 2.7.1.33), encoded by Glo7428_0831.
- H(+) + (R)-4'-phosphopantothenate + ADP <-> ATP + (R)-pantothenate in the intracellular. ATP:pantothenate 4'-phosphotransferase (EC 2.7.1.33), encoded by Glo7428_0831.
- CoA + apo-[acyl-carrier protein] <-> adenosine 3',5'-bisphosphate + holo-[acyl-carrier protein] in the intracellular. CoA:apo-[acyl-carrier-protein] pantetheinephosphotransferase (EC 2.7.8.-, 2.7.8.7), encoded by Glo7428_1471 or Glo7428_4819 or Glo7428_0389.

Genes: Glo7428_4234, Glo7428_2782, Glo7428_2166, Glo7428_0185, Glo7428_2019, Glo7428_3266, Glo7428_3836, Glo7428_1571, Glo7428_1954, Glo7428_4756, Glo7428_1471, Glo7428_4819, Glo7428_0389, Glo7428_0831, Glo7428_3923, Glo7428_4374, Glo7428_4811, Glo7428_1041, Glo7428_4050, Glo7428_0002

Subsystem: Pantothenate and CoA biosynthesis